A KEGG organism pathway
Organism: Nosocomiicoccus ampullae (Prokaryotes > Bacteria > Bacilli > Nosocomiicoccus)
Derived from the reference map by orthology, which does not show that the pathway is active here.

Reactions:
  Catechol => 2-Hydroxymuconate semialdehyde. Catechol + Oxygen <=> 2-Hydroxymuconate semialdehyde (R00816, EC 1.13.11.2). Catalysed by catechol 2,3-dioxygenase: KPF49_01510.
  3-Sulfocatechol => 2-Hydroxymuconate. 3-Sulfocatechol + Oxygen + H2O <=> 2-Hydroxymuconate + Sulfite (R07795, EC 1.13.11.2). Catalysed by catechol 2,3-dioxygenase: KPF49_01510.

Name of this pathway: Benzoate degradation - Nosocomiicoccus ampullae
KEGG pathway namp00362
Class: Metabolism > Xenobiotics biodegradation and metabolism
